ajugose biosynthesis II (galactinol-independent)

Organism: Calotropis gigantea
Source: CgiganteaCyc enzyme list, placed on PMN pathways by enzyme name (computationally predicted pathway/genome database)

Reaction steps:
1. 2 raffinose => stachyose + sucrose (EC 2.4.1; RXN-8287)
   enzyme: alpha-galactosidase, encoded by CAL_G003704, CAL_G015866, CAL_G002613, CAL_G002614, CAL_G019250, CAL_G019300
2. 2 stachyose => verbascose + raffinose (EC 2.4.1; RXN-8286)
   enzyme: alpha-galactosidase, encoded by CAL_G003704, CAL_G015866, CAL_G002613, CAL_G002614, CAL_G019250, CAL_G019300
3. 2 verbascose => ajugose + stachyose (EC 2.4.1; RXN-8285)
   enzyme: alpha-galactosidase, encoded by CAL_G003704, CAL_G015866, CAL_G002613, CAL_G002614, CAL_G019250, CAL_G019300

Genes (6): CAL_G003704, CAL_G015866, CAL_G002613, CAL_G002614, CAL_G019250, CAL_G019300

Identifier: PWY-5343
Synonyms: verbascose biosynthesis II (galactinol-independent); ajugose biosynthesis II (via galactan:galactan galactosyltransferase)
Pathway class: Oligosaccharide Biosynthesis
Evidence in the reference record: computational

Summary (from the reference record of this pathway):
General Information: verbascose and ajugose are two members of the so-called 'raffinose series' of sucrosyl oligosaccharides (also known as raffinose family oligosaccharides, RFOs). Sucrosyl oligosaccharides represent a large portion of primary oligosaccharides in plants (defined as oligosaccharides synthesized by the action of a glycosyl transferase that mediates the transfer of a glycopyranosyl residue to either the glucopyranosyl or fructofuranosyl moiety of sucrose. They are differentiated from secondary oligosaccharides which are generated by the hydrolysis of higher oligosaccharides, polysaccharides or heterosides. For review, see ). Members of the raffinose series occur at least in traces in each plant family; it is one of the most widespread sucrosyl oligosaccharide series in flowering plants and might even be ubiquitous (see for review). This series comprises raffinose, stachyose, verbascose,ajugose (see also ajugose biosynthesis I (galactinol-dependent)) as well as several other compounds with a higher degree of polymerization (DP; the highest is a nonasaccharide; none of these higher-DP oligosaccharides in the series have not yet been named). The sugars of this series consist of α1,6-linked chains of D-galactose attached to the 6-glucosyl position of sucrose. They are synthesized in leaves, roots and tubers. Raffinose and stachyose are the two most commonly found oligosaccharides of this series (see stachyose biosynthesis). However, higher RFOs with DP are also found in certain species such as the frost-hardy Ajuga reptans, in which both short-chain and long-chain RFOs are present and have been speculated to act as antifreeze or antisalt agents [PMID 12232288, 12228647, 12223871, 10758476]. The biosynthesis of higher-DP RFOs appears to occurs via two routes: one is dependent on galactinol, and requires enzymes similar to that of the stachyose biosynthesis pathway, the other does not appear to require galactinol (this pathway). This latter route has been discovered recently [PMID 12232288, 12060258]. Enzymes of the pathway: A single enzyme has been described that can catalyze all the polymerization steps of this pathway. This enzyme, galactan:galactan galactosyltransferase, catalyzes the chain elongation of RFOs by transferring a terminal α-galactosyl residue from one RFO molecule to another instead of using galactinol as galactosyl donor [PMID 12060258, 15034167].
